Tyrosine metabolism in Castellaniella caeni NBRC 101664
Subsystem of EMBL GEMs Castellaniella caeni NBRC 101664, a genome-scale metabolic model of Castellaniella caeni NBRC 101664. It holds 6 reactions and 7 genes.
The model file names no subsystems; reactions are grouped by the subsystem or pathway that their identifiers have in BiGG, VMH, KEGG or MetaCyc, so a group may be only a fragment of its pathway.

- 3-(4-Hydroxyphenyl)pyruvate + O2 -> CO2 + Homogentisate in the cytosol. 4 Hydroxyphenylpyruvateoxygen oxidoreductase (EC 1.13.11.27), encoded by WP_066458504.1.
- O2 + Homogentisate -> H+ + 4 Maleylacetoacetate in the cytosol. Homogentisateoxygen 1 2 oxidoreductase  decyclizing (EC 1.13.11.5), encoded by WP_066452647.1.
- 4 Maleylacetoacetate -> 4 Fumarylacetoacetate in the cytosol. Maleylacetoacetate isomerase (EC 5.2.1.2), encoded by WP_066457857.1.
- H2O + 4 Fumarylacetoacetate -> Acetoacetate + Fumarate + H+ in the cytosol. Fumarylacetoacetase (EC 3.7.1.2), encoded by WP_066452649.1.
- 2-Hydroxyhepta-2-4-dienedioate <-> 2-Oxohept-3-ene-1,7-dioate in the cytosol. 2-hydroxyhepta-2,4-diene-1,7-dioate isomerase, encoded by WP_066452756.1 or WP_084386266.1.
- H2O + 2-Oxohept-3-ene-1,7-dioate -> 2,4-Dihydroxyhept-2-enedioate in the cytosol. 2-oxo-hept-3-ene-1,7-dioate hydratase (EC 4.2.1.-), encoded by WP_066452766.1.